# BGIOSGA003095 targets

Organism: Oryza sativa Indica Group
Source: PlantRegMap
Method: promoter scan with the factor's binding motif, no further support

Genes with the motif in their promoter (449):
BGIOSGA006098, BGIOSGA035383, BGIOSGA014962, BGIOSGA036118, BGIOSGA019421, BGIOSGA022101, BGIOSGA009231, BGIOSGA018097, BGIOSGA014674, BGIOSGA015181, BGIOSGA019215, BGIOSGA007871, BGIOSGA002769, BGIOSGA008958, BGIOSGA026774, BGIOSGA019694, BGIOSGA008298, BGIOSGA015593, BGIOSGA015431, BGIOSGA026258, BGIOSGA029194, BGIOSGA006890, BGIOSGA039415, BGIOSGA006474, BGIOSGA036148,
BGIOSGA001826, BGIOSGA024420, BGIOSGA017340, BGIOSGA002348, BGIOSGA037632, BGIOSGA021019, BGIOSGA040389, BGIOSGA001698, BGIOSGA000692, BGIOSGA022098, BGIOSGA029718, BGIOSGA018808, BGIOSGA004333, BGIOSGA037670, BGIOSGA032236, BGIOSGA005867, BGIOSGA003242, BGIOSGA037560, BGIOSGA014148, BGIOSGA010759, BGIOSGA014645, BGIOSGA028056, BGIOSGA023865, BGIOSGA017272, BGIOSGA034885,
BGIOSGA019693, BGIOSGA028670, BGIOSGA038315, BGIOSGA019338, BGIOSGA018353, BGIOSGA024422, BGIOSGA035815, BGIOSGA009777, BGIOSGA011721, BGIOSGA022919, BGIOSGA007896, BGIOSGA007650, BGIOSGA013702, BGIOSGA036585, BGIOSGA006840, BGIOSGA030498, BGIOSGA016367, BGIOSGA026301, BGIOSGA013179, BGIOSGA031519, BGIOSGA016775, BGIOSGA012650, BGIOSGA032212, BGIOSGA039093, BGIOSGA010782,
BGIOSGA022159, BGIOSGA030391, BGIOSGA038109, BGIOSGA013587, BGIOSGA027390, BGIOSGA011298, BGIOSGA038803, BGIOSGA039787, BGIOSGA025848, BGIOSGA000426, BGIOSGA027111, BGIOSGA002116, BGIOSGA002343, BGIOSGA006001, BGIOSGA034516, BGIOSGA025405, BGIOSGA027695, BGIOSGA034720, BGIOSGA004990, BGIOSGA021081, BGIOSGA037559, BGIOSGA006205, BGIOSGA015722, BGIOSGA026589, BGIOSGA003661,
BGIOSGA039809, BGIOSGA030730, BGIOSGA040672, BGIOSGA033589, BGIOSGA001423, BGIOSGA039585, BGIOSGA032461, BGIOSGA028072, BGIOSGA035592, BGIOSGA023136, BGIOSGA035190, BGIOSGA027978, BGIOSGA017351, BGIOSGA012723, BGIOSGA034614, BGIOSGA033207, BGIOSGA003378, BGIOSGA021371, BGIOSGA005259, BGIOSGA038253, BGIOSGA014105, BGIOSGA005118, BGIOSGA025287, BGIOSGA036866, BGIOSGA020518,
BGIOSGA008732, BGIOSGA032367, BGIOSGA017034, BGIOSGA013965, BGIOSGA016395, BGIOSGA012808, BGIOSGA032061, BGIOSGA038675, BGIOSGA013544, BGIOSGA010493, BGIOSGA001763, BGIOSGA000347, BGIOSGA025821, BGIOSGA030124, BGIOSGA015582, BGIOSGA012230, BGIOSGA005940, BGIOSGA018183, BGIOSGA006677, BGIOSGA023089, BGIOSGA006065, BGIOSGA006642, BGIOSGA003766, BGIOSGA029537, BGIOSGA023345,
BGIOSGA006657, BGIOSGA030393, BGIOSGA036991, BGIOSGA019696, BGIOSGA017569, BGIOSGA015580, BGIOSGA000413, BGIOSGA015409, BGIOSGA031187, BGIOSGA034362, BGIOSGA034497, BGIOSGA019184, BGIOSGA028033, BGIOSGA024122, BGIOSGA038732, BGIOSGA029409, BGIOSGA020867, BGIOSGA028767, BGIOSGA023650, BGIOSGA017480, BGIOSGA037028, BGIOSGA016091, BGIOSGA026658, BGIOSGA006605, BGIOSGA012310,
BGIOSGA030785, BGIOSGA004205, BGIOSGA039064, BGIOSGA025974, BGIOSGA020017, BGIOSGA040492, BGIOSGA030097, BGIOSGA021764, BGIOSGA033587, BGIOSGA019703, BGIOSGA027310, BGIOSGA007257, BGIOSGA030800, BGIOSGA030945, BGIOSGA036662, BGIOSGA013649, BGIOSGA028397, BGIOSGA019082, BGIOSGA024583, BGIOSGA020006, BGIOSGA016250, BGIOSGA024983, BGIOSGA031617, BGIOSGA022360, BGIOSGA020970,
BGIOSGA004325, BGIOSGA005155, BGIOSGA031304, BGIOSGA021425, BGIOSGA001390, BGIOSGA034188, BGIOSGA032313, BGIOSGA037935, BGIOSGA008294, BGIOSGA023740, BGIOSGA026268, BGIOSGA026907, BGIOSGA018986, BGIOSGA017463, BGIOSGA015598, BGIOSGA031091, BGIOSGA002977, BGIOSGA023031, BGIOSGA018538, BGIOSGA018841, BGIOSGA018510, BGIOSGA022240, BGIOSGA025183, BGIOSGA039066, BGIOSGA001297,
BGIOSGA019491, BGIOSGA019522, BGIOSGA025726, BGIOSGA029400, BGIOSGA033803, BGIOSGA025190, BGIOSGA007341, BGIOSGA026734, BGIOSGA038682, BGIOSGA018836, BGIOSGA003958, BGIOSGA037223, BGIOSGA005224, BGIOSGA033095, BGIOSGA010584, BGIOSGA037875, BGIOSGA020820, BGIOSGA019347, BGIOSGA037895, BGIOSGA012778, BGIOSGA025670, BGIOSGA006747, BGIOSGA006990, BGIOSGA005095, BGIOSGA029565,
BGIOSGA026605, BGIOSGA025665, BGIOSGA015675, BGIOSGA030013, BGIOSGA015651, BGIOSGA037063, BGIOSGA038676, BGIOSGA035303, BGIOSGA035354, BGIOSGA011194, BGIOSGA021733, BGIOSGA025538, BGIOSGA002576, BGIOSGA028827, BGIOSGA033627, BGIOSGA009778, BGIOSGA024900, BGIOSGA034244, BGIOSGA033626, BGIOSGA006835, BGIOSGA018525, BGIOSGA033604, BGIOSGA001401, BGIOSGA012991, BGIOSGA005516,
BGIOSGA011112, BGIOSGA027325, BGIOSGA029721, BGIOSGA020401, BGIOSGA006255, BGIOSGA006690, BGIOSGA005110, BGIOSGA033742, BGIOSGA013278, BGIOSGA010558, BGIOSGA005067, BGIOSGA009330, BGIOSGA023024, BGIOSGA023275, BGIOSGA001374, BGIOSGA012275, BGIOSGA003929, BGIOSGA025482, BGIOSGA021180, BGIOSGA005501, BGIOSGA003705, BGIOSGA021778, BGIOSGA022959, BGIOSGA027297, BGIOSGA038523,
BGIOSGA008762, BGIOSGA013663, BGIOSGA040476, BGIOSGA030521, BGIOSGA016997, BGIOSGA024838, BGIOSGA040677, BGIOSGA015940, BGIOSGA028887, BGIOSGA001311, BGIOSGA027746, BGIOSGA013532, BGIOSGA007983, BGIOSGA031144, BGIOSGA015771, BGIOSGA009913, BGIOSGA015354, BGIOSGA040621, BGIOSGA035239, BGIOSGA028444, BGIOSGA006655, BGIOSGA030759, BGIOSGA013324, BGIOSGA003032, BGIOSGA027826,
BGIOSGA010950, BGIOSGA024783, BGIOSGA026425, BGIOSGA033529, BGIOSGA032202, BGIOSGA017686, BGIOSGA030503, BGIOSGA030026, BGIOSGA024045, BGIOSGA030473, BGIOSGA034457, BGIOSGA020532, BGIOSGA017132, BGIOSGA019095, BGIOSGA035704, BGIOSGA022175, BGIOSGA023959, BGIOSGA014647, BGIOSGA038683, BGIOSGA026346, BGIOSGA040678, BGIOSGA029840, BGIOSGA001790, BGIOSGA037407, BGIOSGA019177,
BGIOSGA024617, BGIOSGA009537, BGIOSGA021477, BGIOSGA003123, BGIOSGA010078, BGIOSGA023159, BGIOSGA028880, BGIOSGA023802, BGIOSGA034164, BGIOSGA010689, BGIOSGA039661, BGIOSGA003050, BGIOSGA000959, BGIOSGA021111, BGIOSGA021174, BGIOSGA004232, BGIOSGA019891, BGIOSGA025801, BGIOSGA004058, BGIOSGA026416, BGIOSGA013637, BGIOSGA024218, BGIOSGA036489, BGIOSGA005774, BGIOSGA039708,
BGIOSGA015653, BGIOSGA001392, BGIOSGA037217, BGIOSGA033773, BGIOSGA017313, BGIOSGA027097, BGIOSGA035888, BGIOSGA013349, BGIOSGA030171, BGIOSGA027112, BGIOSGA023620, BGIOSGA014686, BGIOSGA023626, BGIOSGA005924, BGIOSGA000300, BGIOSGA000636, BGIOSGA017809, BGIOSGA003761, BGIOSGA002790, BGIOSGA014740, BGIOSGA016998, BGIOSGA040564, BGIOSGA014164, BGIOSGA012660, BGIOSGA035468,
BGIOSGA019354, BGIOSGA020273, BGIOSGA016667, BGIOSGA002969, BGIOSGA008533, BGIOSGA007311, BGIOSGA008941, BGIOSGA026341, BGIOSGA005328, BGIOSGA014665, BGIOSGA036150, BGIOSGA003659, BGIOSGA025624, BGIOSGA014970, BGIOSGA001637, BGIOSGA032848, BGIOSGA031335, BGIOSGA030820, BGIOSGA002509, BGIOSGA029088, BGIOSGA011333, BGIOSGA006511, BGIOSGA017949, BGIOSGA011507, BGIOSGA022401,
BGIOSGA019149, BGIOSGA026604, BGIOSGA033538, BGIOSGA001542, BGIOSGA022015, BGIOSGA002644, BGIOSGA031000, BGIOSGA040602, BGIOSGA040580, BGIOSGA023263, BGIOSGA027738, BGIOSGA019777, BGIOSGA034711, BGIOSGA016672, BGIOSGA025822, BGIOSGA036926, BGIOSGA004888, BGIOSGA038871, BGIOSGA010597, BGIOSGA040307, BGIOSGA009938, BGIOSGA019096, BGIOSGA020219, BGIOSGA010246
